Lysine biosynthesis in Tolypothrix sp. PCC 7601

Genome GCF_025677855.1 (Cyanobacteriota); 10 of 12 orthologous groups present.

- MetL1, Aspartate kinase (COG0527; EC 2.7.2.4): HG267_RS07920 (WP_045872810.1, 619 aa)
- Asd, Aspartate-semialdehyde dehydrogenase (COG0136; EC 1.2.1.11): HG267_RS27540 (WP_045872395.1, 345 aa)
- DapA, 4-hydroxy-tetrahydrodipicolinate synthase (COG0329; EC 4.3.3.7): HG267_RS27535 (WP_045872394.1, 294 aa)
- DapB, 4-hydroxy-tetrahydrodipicolinate reductase (COG0289; EC 1.17.1.8): HG267_RS20585 (WP_045873348.1, 278 aa)
- AbgB, N-acetyldiaminopimelate deacetylase (COG1473; EC 3.5.1.47): HG267_RS09175 (WP_045874515.1, 396 aa), HG267_RS14530 (WP_045872619.1, 405 aa)
- DapF, Diaminopimelate epimerase (COG0253; EC 5.1.1.7): HG267_RS09075 (WP_045873009.1, 279 aa)
- LysA, Diaminopimelate decarboxylase (COG0019; EC 4.1.1.20): HG267_RS05680 (WP_045874019.1, 467 aa)
- LysX, LysW-2-aminoadipate ligase (COG0189; EC 6.3.2.43): HG267_RS08695 (WP_045872944.1, 328 aa)
- Lys2b, 2-aminoadipate reductase (COG3320; EC 1.2.1.31): HG267_RS27740 (WP_045874836.1, 1449 aa), HG267_RS31570 (WP_045874170.1, 502 aa), HG267_RS34170 (WP_045874139.1, 1056 aa)
- Saccharopine reductase, EC 1.5.1.10 (COG1748): HG267_RS00385 (WP_045867502.1, 376 aa)
Not found in this genome: DapD (COG2171), ARO8 (COG1167)
